Adenosylcobalamin biosynthesis in Methanosarcina barkeri MS

Class: Cofactor biosynthesis. Proteins placed by automatic annotation (unreviewed entries).

Sub-pathway: cob(II)yrinate a,c-diamide from sirohydrochlorin (anaerobic route)
Step 1 of 10: sirohydrochlorin cobaltochelatase (EC 4.99.1.3); sirohydrochlorin nickelchelatase (EC 4.99.1.11). Genes: cbiX (MSBRM_0575, A0A0E3QSU9)
  Co-sirohydrochlorin + 2 H(+) = sirohydrochlorin + Co(2+) [RHEA:15893]
  Ni-sirohydrochlorin + 2 H(+) = sirohydrochlorin + Ni(2+) [RHEA:52796]
Step 6 of 10: cobalt-precorrin-5B (C(1))-methyltransferase (EC 2.1.1.195). Genes: cbiD (MSBRM_0417, A0A0E3QRI8)
  Co-precorrin-5B + S-adenosyl-L-methionine = Co-precorrin-6A + S-adenosyl-L-homocysteine [RHEA:26285]
Step 8 of 10: cobalt-precorrin-6B (C(15))-methyltransferase [decarboxylating] (EC 2.1.1.196). Genes: cbiT (MSBRM_3187, A0A0E3QZ37)
  Co-precorrin-6B + S-adenosyl-L-methionine = Co-precorrin-7 + S-adenosyl-L-homocysteine + CO2 [RHEA:36067]
Step 10 of 10: cobyrinate a,c-diamide synthase (glutamine-hydrolyzing) (EC 6.3.5.11); Ni-sirohydrochlorin a,c-diamide synthase (EC 6.3.5.12). Genes: cbiA (MSBRM_0571, A0A0E3QSP4), cbiA (MSBRM_1087, A0A0E3QU34), cbiA (MSBRM_3381, A0A0E3QZH5)
  cob(II)yrinate + 2 L-glutamine + 2 ATP + 2 H2O = cob(II)yrinate a,c diamide + 2 L-glutamate + 2 ADP + 2 phosphate + 2 H(+) [RHEA:26289]
  Ni-sirohydrochlorin + 2 L-glutamine + 2 ATP + 2 H2O = Ni-sirohydrochlorin a,c-diamide + 2 L-glutamate + 2 ADP + 2 phosphate + 2 H(+) [RHEA:52896]

Sub-pathway: adenosylcobalamin from cob(II)yrinate a,c-diamide
Step 7 of 7: adenosylcobinamide-GDP ribazoletransferase (EC 2.7.8.26). Genes: cobS (MSBRM_0843, A0A0E3LMY7)
  alpha-ribazole + adenosylcob(III)inamide-GDP = adenosylcob(III)alamin + GMP + H(+) [RHEA:16049]
  alpha-ribazole 5'-phosphate + adenosylcob(III)inamide-GDP = adenosylcob(III)alamin 5'-phosphate + GMP + H(+) [RHEA:23560]

Not placed at a step:
Member: threonine-phosphate decarboxylase (EC 4.1.1.81). Genes: MSBRM_0840 (A0A0E3QT79)
  O-phospho-L-threonine + H(+) = (R)-1-aminopropan-2-yl phosphate + CO2 [RHEA:11492]
Other members. Genes: MSBRM_3193 (A0A0E3LPA7), MSBRM_0416 (A0A0E3QQ51), cobD (MSBRM_0841, A0A0E3QRL4), cbiN (MSBRM_1077, A0A0E3QTN6), cobQ (MSBRM_2285, A0A0E3QV43), MSBRM_3192 (A0A0E3QWU1)
